Organism: Vanilla planifolia
Source: MapMan bin assignment (PLAZA 5.0)

Genes assigned to this bin (1):
- HPP92_001482

MapMan bin: Protein homeostasis > ubiquitin-proteasome system > ubiquitin-fold protein conjugation > Cullin-based ubiquitylation complexes > SKP1-CUL1-FBX (SCF) E3 ubiquitin ligase complexes > adaptor protein exchange factor (CAND1)
Identifier: 19.2.2.8.1.5
Parent bin: Protein homeostasis > ubiquitin-proteasome system > ubiquitin-fold protein conjugation > Cullin-based ubiquitylation complexes > SKP1-CUL1-FBX (SCF) E3 ubiquitin ligase complexes
